Organism: Chlamydomonas reinhardtii
Source: MapMan bin assignment (MapMan 3, JGI v5.5)

Genes assigned to this bin (2):
- CHLRE_07g327700v5 (uncharacterized protein)
- CHLRE_10g446700v5 (uncharacterized protein)

MapMan bin: cell > organisation;RNA > regulation of transcription > unclassified
Parent bin: cell > organisation;RNA > regulation of transcription
